Organism: Escherichia fergusonii ATCC 35469. Proteins placed by automatic annotation (unreviewed entries).

Member: apolipoprotein N-acyltransferase (EC 2.3.1.269). Genes: lnt (EFER_2445, B7LKU7)
  N-terminal S-1,2-diacyl-sn-glyceryl-L-cysteinyl-[lipoprotein] + a glycerophospholipid = N-acyl-S-1,2-diacyl-sn-glyceryl-L-cysteinyl-[lipoprotein] + a 2-acyl-sn-glycero-3-phospholipid + H(+) [RHEA:48228]

Pathway: lipoprotein biosynthesis (N-acyl transfer) (protein modification) in Escherichia fergusonii ATCC 35469.
